Pathway: Fructose and mannose metabolism - Marnyiella aurantia
KEGG pathway cbau00051
Organism: Marnyiella aurantia (Prokaryotes > Bacteria > Bacteroidota > Marnyiella)
Genes are placed on KEGG's reference pathway by orthology. The organism may not use every step.
Only part of this genome's gene assignments is listed here.
Class: Metabolism > Carbohydrate metabolism

Reactions:
  D-Mannose 6-phosphate <=> D-Mannose 1-phosphate (R01818, EC 5.4.2.8). Catalysed by phosphomannomutase: glmM (H1R16_07635).
  D-Fructose 6-phosphate => D-Fructose 1,6-bisphosphate. ATP + D-Fructose 6-phosphate <=> ADP + D-Fructose 1,6-bisphosphate (R00756, EC 2.7.1.11). Catalysed by 6-phosphofructokinase 1: pfkA (H1R16_05280).
  D-Fructose 1,6-bisphosphate => D-Fructose 6-phosphate. D-Fructose 1,6-bisphosphate + H2O <=> D-Fructose 6-phosphate + Orthophosphate (R00762, EC 3.1.3.11). Catalysed by fructose-1,6-bisphosphatase I: fbp (H1R16_02080).
  D-Fructose 1,6-bisphosphate <=> D-Glyceraldehyde 3-phosphate. D-Fructose 1,6-bisphosphate <=> Glycerone phosphate + D-Glyceraldehyde 3-phosphate (R01068, EC 4.1.2.13). Catalysed by fructose-bisphosphate aldolase, class II: fbaA (H1R16_07295).
  D-Glyceraldehyde 3-phosphate <=> Glycerone phosphate (R01015, EC 5.3.1.1). Catalysed by triosephosphate isomerase (TIM): H1R16_03690.
  D-Fructose 1-phosphate <=> Glycerone phosphate + D-Glyceraldehyde (R02568, EC 4.1.2.13). Catalysed by fructose-bisphosphate aldolase, class II: fbaA.
  D-Allose 6-phosphate <=> D-Allulose 6-phosphate (R09030, EC 5.3.1.6). Catalysed by ribose 5-phosphate isomerase B: rpiB (H1R16_07515).

Modules complete in this genome:
  GDP-Man biosynthesis, Fru-6P => GDP-Man (M01000)
